DUMP biosynthesis in Campylobacter portucalensis

Class: Pyrimidine metabolism. Proteins placed by automatic annotation (unreviewed entries).

Sub-pathway: dUMP from dCTP (dUTP route)
Step 1 of 2: dCTP deaminase (EC 3.5.4.13). Genes: dcd (F1B92_01635, A0A6L5WGI6)
  dCTP + H2O + H(+) = dUTP + NH4(+) [RHEA:22680]
